Disease: orofaciodigital syndrome XIX
Species: Mus musculus
Database: Rat Genome Database disease ontology annotations
Description: An orofaciodigital syndrome that is characterized by tongue nodules; dental anomalies including congenital absence or abnormal shape of incisors; narrow, high-arched or cleft palate; retrognathia; and digital anomalies that has material basis in homozygous mutation in the SCNM1 gene on chromosome 1q21.
Identifier: DOID:0060960
Synonyms: OFD19; OFDS XIX; ORAL-FACIAL-DIGITAL SYNDROME, TYPE XIX; OROFACIODIGITAL SYNDROME 19
Parent terms: is a autosomal recessive disease; is a orofaciodigital syndrome
Evidence codes: ISO sequence orthology

Genes annotated directly (1):
- Scnm1 (sodium channel modifier 1): ISO from ClinVar; ISO from OMIM
